Pathway: Fructose and mannose metabolism - Serratia fonticola GS2
KEGG pathway sfg00051
Organism: Serratia fonticola GS2 (Prokaryotes > Bacteria > Enterobacteria > Serratia)
The steps and any description are KEGG's general ones. This genome's genes are matched to them by orthology.
Class: Metabolism > Carbohydrate metabolism

## Reactions
  D-Fructose 6-phosphate <=> D-Mannose 6-phosphate. D-Mannose 6-phosphate <=> D-Fructose 6-phosphate (R00772, EC 5.3.1.8). Catalysed by mannose-6-phosphate isomerase: AV650_16330.
  D-Fructose => D-Fructose 6-phosphate. ATP + D-Fructose <=> ADP + D-Fructose 6-phosphate (R00760, EC 2.7.1.4). Catalysed by fructokinase: AV650_09590, AV650_12190.
  D-Fructose 6-phosphate => D-Fructose 1,6-bisphosphate. ATP + D-Fructose 6-phosphate <=> ADP + D-Fructose 1,6-bisphosphate (R00756, EC 2.7.1.11). Catalysed by 6-phosphofructokinase 1: AV650_03865.
  D-Fructose 1,6-bisphosphate => D-Fructose 6-phosphate. D-Fructose 1,6-bisphosphate + H2O <=> D-Fructose 6-phosphate + Orthophosphate (R00762, EC 3.1.3.11). Catalysed by fructose-1,6-bisphosphatase II: AV650_03905; fructose-1,6-bisphosphatase I: AV650_05830.
  D-Fructose 1,6-bisphosphate <=> D-Glyceraldehyde 3-phosphate. D-Fructose 1,6-bisphosphate <=> Glycerone phosphate + D-Glyceraldehyde 3-phosphate (R01068, EC 4.1.2.13). Catalysed by fructose-bisphosphate aldolase, class II: kbaY (AV650_24190), AV650_25170; fructose-bisphosphate aldolase, class I: AV650_23230.
  D-Glyceraldehyde 3-phosphate <=> Glycerone phosphate (R01015, EC 5.3.1.1). Catalysed by triosephosphate isomerase (TIM): AV650_03875.
  D-Fructose 1-phosphate <=> Glycerone phosphate + D-Glyceraldehyde (R02568, EC 4.1.2.13). Catalysed by fructose-bisphosphate aldolase, class II: kbaY, AV650_25170; fructose-bisphosphate aldolase, class I: AV650_23230.
  D-Fructose 1-phosphate => D-Fructose 1,6-bisphosphate. ATP + D-Fructose 1-phosphate <=> ADP + D-Fructose 1,6-bisphosphate (R13203, EC 2.7.1.56). Catalysed by 1-phosphofructokinase: fruK (AV650_20660).
  D-Fructose => D-Fructose 1-phosphate. Protein N(pi)-phospho-L-histidine + D-Fructose <=> Protein histidine + D-Fructose 1-phosphate (R03232, EC 2.7.1.202). Catalysed by fructose PTS system EIIBC or EIIC component: AV650_20655.
  D-Mannose => D-Mannose 6-phosphate. Protein N(pi)-phospho-L-histidine + D-Mannose <=> Protein histidine + D-Mannose 6-phosphate (R02630, EC 2.7.1.191). Catalysed by mannose PTS system EIIA component: AV650_26405; mannose PTS system EIIAB component: AV650_19140; mannose PTS system EIIC component: AV650_26395, AV650_19145; mannose PTS system EIID component: AV650_19150.
  alpha-D-Glucose <=> D-Fructose (R00878, EC 5.3.1.5). Catalysed by xylose isomerase: AV650_02565.
  D-Sorbitol => Sorbitol 6-phosphate. Protein N(pi)-phospho-L-histidine + D-Sorbitol <=> Protein histidine + Sorbitol 6-phosphate (R05820, EC 2.7.1.198). Catalysed by glucitol/sorbitol PTS system EIIA component: AV650_23245; glucitol/sorbitol PTS system EIIB component: srlE (AV650_23240); glucitol/sorbitol PTS system EIIC component: srlA (AV650_23235).
  Sorbitol 6-phosphate <=> D-Fructose 6-phosphate. Sorbitol 6-phosphate + NAD+ <=> D-Fructose 6-phosphate + NADH + H+ (R07133, EC 1.1.1.140). Catalysed by sorbitol-6-phosphate 2-dehydrogenase: AV650_23250.
  D-Allose 6-phosphate <=> D-Allulose 6-phosphate (R09030, EC 5.3.1.6). Catalysed by ribose 5-phosphate isomerase B: AV650_22840.
  D-Mannitol 1-phosphate <=> D-Fructose 6-phosphate. D-Mannitol 1-phosphate + NAD+ <=> D-Fructose 6-phosphate + NADH + H+ (R00758, EC 1.1.1.17). Catalysed by mannitol-1-phosphate 5-dehydrogenase: AV650_02685.
  Mannitol <=> D-Fructose. Mannitol + NAD+ <=> D-Fructose + NADH + H+ (R00868, EC 1.1.1.11). Catalysed by D-arabinitol 4-dehydrogenase: AV650_17315.
  D-Mannitol 1-phosphate <=> Mannitol. D-Mannitol 1-phosphate + H2O <=> Mannitol + Orthophosphate (R02167, EC 3.1.3.22). Catalysed by mannitol-1-/sugar-/sorbitol-6-phosphatase: AV650_21350, AV650_16450; mannitol-1-/sugar-/sorbitol-6-/2-deoxyglucose-6-phosphatase: AV650_15180.
  Mannitol => D-Mannitol 1-phosphate. Protein N(pi)-phospho-L-histidine + Mannitol <=> Protein histidine + D-Mannitol 1-phosphate (R02704, EC 2.7.1.197). Catalysed by mannitol PTS system EIICBA or EIICB component: AV650_02690.
